Organism: Bombilactobacillus mellis. Proteins placed by automatic annotation (unreviewed entries).

Sub-pathway: phosphatidylglycerol from CDP-diacylglycerol
Step 1 of 2: CDP-diacylglycerol--glycerol-3-phosphate 1-phosphatidyltransferase (EC 2.7.8.5). Genes: pgsA (JG29_11900, A0A0F4KS03)
  a CDP-1,2-diacyl-sn-glycerol + sn-glycerol 3-phosphate = a 1,2-diacyl-sn-glycero-3-phospho-(1'-sn-glycero-3'-phosphate) + CMP + H(+) [RHEA:12593]

Pathway: phosphatidylglycerol biosynthesis (phospholipid metabolism) in Bombilactobacillus mellis.
